Vradi08g00660 targets
Vigna radiata, PlantRegMap

Method: promoter scan with the factor's binding motif, no further support

Genes with the motif in their promoter (1253):
Vradi0729s00010, Vradi0007s01110, Vradi0246s00210, Vradi03g00030, Vradi1354s00010, Vradi0246s00190, Vradi05g09220, Vradi05g12670, Vradi0184s00140, Vradi05g16570, Vradi07g10450, Vradi06g02100, Vradi01g02800, Vradi02g12790, Vradi08g20710, Vradi05g09830, Vradi09g09210, Vradi01g03900, Vradi0234s00220, Vradi07g30130, Vradi01g12140, Vradi07g19880, Vradi08g22160, Vradi0043s00660, Vradi0195s00120,
Vradi02g14440, Vradi0321s00090, Vradi08g05920, Vradi08g05400, Vradi10g07980, Vradi0134s00540, Vradi07g05140, Vradi07g10710, Vradi08g08070, Vradi0456s00020, Vradi0417s00040, Vradi0327s00060, Vradi05g15690, Vradi04g10850, Vradi07g19690, Vradi0261s00050, Vradi10g05320, Vradi0190s00350, Vradi09g01370, Vradi10g11020, Vradi07g03090, Vradi0083s00440, Vradi02g14100, Vradi07g27130, Vradi0161s00260,
Vradi07g24710, Vradi0007s01390, Vradi04g09850, Vradi05g03370, Vradi08g12180, Vradi10g04890, Vradi11g03430, Vradi0083s01310, Vradi0289s00040, Vradi0338s00070, Vradi07g14540, Vradi0023s00970, Vradi05g18240, Vradi07g23490, Vradi04g00290, Vradi05g22650, Vradi10g09220, Vradi01g12340, Vradi0179s00420, Vradi07g03680, Vradi09g03780, Vradi08g13340, Vradi08g10090, Vradi08g14530, Vradi07g19830,
Vradi08g11010, Vradi0100s00090, Vradi08g18650, Vradi0393s00070, Vradi01g10800, Vradi05g17870, Vradi0083s00810, Vradi07g14160, Vradi07g25270, Vradi08g04500, Vradi07g07020, Vradi0108s00180, Vradi08g08370, Vradi0184s00200, Vradi02g00840, Vradi06g16040, Vradi01g14700, Vradi05g12280, Vradi0553s00040, Vradi02g05350, Vradi0086s00700, Vradi0083s00450, Vradi07g12170, Vradi08g19130, Vradi07g12340,
Vradi05g10740, Vradi11g10530, Vradi04g09860, Vradi04g04570, Vradi02g00580, Vradi05g14300, Vradi10g08410, Vradi05g19960, Vradi08g03230, Vradi10g09610, Vradi11g08720, Vradi07g06470, Vradi08g02470, Vradi03g04250, Vradi05g15560, Vradi02g02770, Vradi06g07680, Vradi05g12390, Vradi01g09840, Vradi05g12520, Vradi06g15420, Vradi04g05950, Vradi05g22030, Vradi08g17130, Vradi06g06670,
Vradi0190s00170, Vradi07g08200, Vradi08g00750, Vradi02g09570, Vradi01g07700, Vradi0293s00140, Vradi07g29740, Vradi02g13300, Vradi06g06410, Vradi08g13720, Vradi05g07590, Vradi0498s00010, Vradi03g05860, Vradi05g10870, Vradi01g14580, Vradi08g16650, Vradi06g05770, Vradi07g11400, Vradi04g07840, Vradi01g04140, Vradi04g07010, Vradi0261s00010, Vradi06g15370, Vradi01g11350, Vradi08g05600,
Vradi10g06340, Vradi06g04440, Vradi05g07440, Vradi01g12850, Vradi08g18230, Vradi10g10220, Vradi01g14510, Vradi0267s00080, Vradi02g05430, Vradi07g05170, Vradi07g07440, Vradi07g24610, Vradi0184s00310, Vradi09g04070, Vradi07g25120, Vradi07g23250, Vradi0214s00210, Vradi0201s00060, Vradi01g08790, Vradi0100s00170, Vradi06g12930, Vradi04g01700, Vradi07g16550, Vradi08g05450, Vradi10g05110,
Vradi02g00650, Vradi05g06160, Vradi08g13730, Vradi01g09000, Vradi0007s01610, Vradi03g01950, Vradi08g06750, Vradi0223s00260, Vradi04g07480, Vradi08g10640, Vradi08g12740, Vradi05g13590, Vradi08g05080, Vradi05g22540, Vradi09g06920, Vradi0129s00060, Vradi07g01710, Vradi0304s00090, Vradi02g00480, Vradi07g23480, Vradi0134s00140, Vradi05g12450, Vradi02g11470, Vradi08g17250, Vradi0048s00680,
Vradi07g08770, Vradi08g18180, Vradi08g07900, Vradi09g07320, Vradi11g12620, Vradi08g20470, Vradi0180s00080, Vradi10g01670, Vradi08g13770, Vradi0234s00290, Vradi0361s00090, Vradi06g12290, Vradi08g07830, Vradi07g13690, Vradi01g08910, Vradi11g04800, Vradi03g07120, Vradi07g06190, Vradi07g06480, Vradi0154s00340, Vradi05g10830, Vradi03g05620, Vradi11g06930, Vradi09g07140, Vradi05g14890,
Vradi06g02440, Vradi05g14620, Vradi07g25140, Vradi05g22980, Vradi04g01420, Vradi06g13770, Vradi02g13240, Vradi08g20340, Vradi04g11380, Vradi06g04630, Vradi05g13090, Vradi05g15130, Vradi0048s00700, Vradi08g06630, Vradi0319s00060, Vradi05g14850, Vradi06g13640, Vradi07g00030, Vradi08g09970, Vradi08g06790, Vradi03g04620, Vradi02g02520, Vradi05g20480, Vradi0246s00360, Vradi10g01820,
Vradi0271s00020, Vradi07g24380, Vradi07g13340, Vradi10g04560, Vradi0393s00100, Vradi07g05920, Vradi0165s00150, Vradi03g09720, Vradi05g02750, Vradi08g06300, Vradi04g03400, Vradi07g25750, Vradi01g09090, Vradi10g12810, Vradi02g11020, Vradi07g19310, Vradi02g10510, Vradi0253s00080, Vradi0359s00020, Vradi0100s00570, Vradi0246s00070, Vradi0585s00010, Vradi06g06810, Vradi04g11460, Vradi07g07790,
Vradi01g01990, Vradi05g12300, Vradi07g11660, Vradi07g18380, Vradi01g00580, Vradi02g03730, Vradi05g10570, Vradi06g08770, Vradi08g18150, Vradi04g02170, Vradi09g06590, Vradi04g02540, Vradi03g01850, Vradi02g11360, Vradi08g07210, Vradi01g09160, Vradi0176s00080, Vradi1788s00010, Vradi05g14400, Vradi11g05730, Vradi0100s00540, Vradi0410s00040, Vradi06g02550, Vradi0379s00010, Vradi06g05130,
Vradi06g09110, Vradi07g18250, Vradi01g06360, Vradi09g08020, Vradi11g09220, Vradi08g18250, Vradi07g20560, Vradi0160s00340, Vradi0294s00090, Vradi0023s00070, Vradi05g03970, Vradi09g09240, Vradi04g11560, Vradi05g15800, Vradi10g00020, Vradi05g04090, Vradi05g01780, Vradi0246s00240, Vradi1137s00010, Vradi07g06030, Vradi05g16040, Vradi0374s00110, Vradi11g07210, Vradi07g06960, Vradi07g05580,
Vradi08g13700, Vradi05g10910, Vradi03g04860, Vradi09g00860, Vradi07g23460, Vradi06g14790, Vradi11g02300, Vradi11g12010, Vradi06g14270, Vradi06g10370, Vradi0122s00380, Vradi10g06930, Vradi0324s00060, Vradi07g04730, Vradi01g14400, Vradi05g04530, Vradi06g09800, Vradi07g04400, Vradi0373s00100, Vradi0023s00890, Vradi07g03640, Vradi06g03450, Vradi08g09730, Vradi11g13280, Vradi10g00610,
Vradi07g24290, Vradi11g13030, Vradi02g06150, Vradi0222s00150, Vradi07g07500, Vradi08g08260, Vradi0083s00950, Vradi0307s00010, Vradi08g17730, Vradi09g01600, Vradi0410s00020, Vradi05g01380, Vradi0238s00070, Vradi06g15880, Vradi07g13190, Vradi06g15720, Vradi08g12620, Vradi0184s00350, Vradi05g07990, Vradi05g07450, Vradi07g01190, Vradi07g09920, Vradi0180s00030, Vradi0195s00110, Vradi0410s00030,
Vradi07g18470, Vradi05g11270, Vradi0133s00130, Vradi05g10600, Vradi09g08420, Vradi04g03370, Vradi10g04370, Vradi02g05250, Vradi09g04910, Vradi04g08490, Vradi07g28030, Vradi07g13730, Vradi06g07910, Vradi0221s00130, Vradi10g07890, Vradi05g03220, Vradi0444s00010, Vradi05g01110, Vradi01g11930, Vradi0043s00350, Vradi04g04490, Vradi07g17720, Vradi10g10970, Vradi05g12090, Vradi10g01790,
Vradi05g09870, Vradi11g02340, Vradi0129s00250, Vradi09g05630, Vradi08g09490, Vradi07g23590, Vradi0133s00380, Vradi10g08150, Vradi01g02240, Vradi05g10340, Vradi10g04620, Vradi07g20570, Vradi05g12080, Vradi08g15100, Vradi10g03260, Vradi11g06400, Vradi0147s00190, Vradi03g09710, Vradi01g05530, Vradi07g11340, Vradi01g09890, Vradi01g01170, Vradi08g17520, Vradi2241s00010, Vradi04g10630,
Vradi08g11910, Vradi07g23890, Vradi02g14300, Vradi01g12480, Vradi0309s00050, Vradi07g27410, Vradi01g01690, Vradi07g22100, Vradi11g04390, Vradi07g22290, Vradi10g13050, Vradi10g00730, Vradi04g06960, Vradi04g08580, Vradi06g03400, Vradi05g01350, Vradi09g07980, Vradi0083s00010, Vradi05g21300, Vradi09g03150, Vradi08g09510, Vradi07g15570, Vradi08g13370, Vradi05g06380, Vradi03g01340,
Vradi02g10970, Vradi04g09020, Vradi02g00740, Vradi04g05570, Vradi05g06300, Vradi0147s00060, Vradi06g11810, Vradi05g12660, Vradi0043s00060, Vradi06g10280, Vradi07g19090, Vradi08g00250, Vradi01g11940, Vradi01g13860, Vradi02g06570, Vradi11g00380, Vradi07g09790, Vradi08g23250, Vradi06g04160, Vradi07g06980, Vradi06g11510, Vradi0321s00030, Vradi0349s00040, Vradi05g05380, Vradi05g11910,
Vradi06g00420, Vradi11g09440, Vradi0403s00060, Vradi06g01800, Vradi05g19380, Vradi01g00200, Vradi05g14470, Vradi10g09710, Vradi11g04580, Vradi07g24300, Vradi08g14180, Vradi08g17870, Vradi0351s00080, Vradi07g15380, Vradi05g19850, Vradi0283s00050, Vradi02g03710, Vradi0246s00130, Vradi01g03680, Vradi09g03560, Vradi10g10140, Vradi09g00540, Vradi0251s00050, Vradi08g13590, Vradi09g05930,
Vradi01g06440, Vradi06g00310, Vradi02g00570, Vradi06g09560, Vradi08g00720, Vradi07g19990, Vradi07g31080, Vradi05g15830, Vradi06g11950, Vradi05g11000, Vradi06g04090, Vradi02g13360, Vradi0386s00030, Vradi10g11250, Vradi10g10270, Vradi02g13780, Vradi06g10330, Vradi11g11570, Vradi02g10910, Vradi0198s00220, Vradi03g00530, Vradi07g17000, Vradi04g04550, Vradi02g12740, Vradi09g08300,
Vradi11g09280, Vradi08g05720, Vradi07g11270, Vradi09g00620, Vradi0269s00020, Vradi05g15850, Vradi0051s00450, Vradi11g00390, Vradi07g02400, Vradi06g05200, Vradi05g03950, Vradi03g09630, Vradi08g03170, Vradi07g22730, Vradi02g06520, Vradi06g14130, Vradi06g09680, Vradi07g08960, Vradi04g08960, Vradi04g02740, Vradi05g04970, Vradi09g01150, Vradi04g10750, Vradi04g10460, Vradi0308s00050,
Vradi0332s00260, Vradi05g12840, Vradi07g19260, Vradi02g04520, Vradi08g00950, Vradi0100s00040, Vradi08g03690, Vradi10g12140, Vradi05g21320, Vradi08g14400, Vradi0023s00180, Vradi07g22120, Vradi07g01120, Vradi01g10390, Vradi10g05870, Vradi0513s00010, Vradi09g04230, Vradi08g10250, Vradi07g25760, Vradi06g06080, Vradi09g00280, Vradi04g05450, Vradi0239s00050, Vradi0169s00050, Vradi08g09460,
Vradi08g17460, Vradi01g09100, Vradi0070s00450, Vradi07g06290, Vradi08g16110, Vradi11g08260, Vradi0007s00580, Vradi05g06430, Vradi0276s00040, Vradi08g01440, Vradi0048s00430, Vradi07g04920, Vradi05g07350, Vradi11g02390, Vradi05g06470, Vradi0206s00130, Vradi08g22430, Vradi07g11080, Vradi07g08050, Vradi02g02790, Vradi05g21790, Vradi09g05980, Vradi10g08850, Vradi0347s00060, Vradi0153s00420,
Vradi05g10400, Vradi05g10610, Vradi05g17890, Vradi06g03970, Vradi11g08090, Vradi05g17370, Vradi11g02890, Vradi10g13500, Vradi02g10480, Vradi01g13730, Vradi01g12570, Vradi08g15460, Vradi02g10540, Vradi05g03050, Vradi07g02500, Vradi10g03910, Vradi07g07830, Vradi04g00300, Vradi07g00910, Vradi07g09510, Vradi07g11050, Vradi05g02990, Vradi07g29410, Vradi04g03880, Vradi0305s00020,
Vradi01g14590, Vradi0007s01200, Vradi04g11450, Vradi06g14990, Vradi01g00950, Vradi09g03600, Vradi07g14140, Vradi07g11680, Vradi11g09650, Vradi0304s00070, Vradi0252s00130, Vradi03g10200, Vradi0337s00110, Vradi0393s00060, Vradi05g04050, Vradi05g11400, Vradi01g00160, Vradi05g15190, Vradi05g03470, Vradi07g20020, Vradi01g09310, Vradi01g12400, Vradi0184s00130, Vradi05g13800, Vradi0450s00080,
Vradi07g06750, Vradi11g03500, Vradi0234s00260, Vradi05g13480, Vradi0154s00440, Vradi04g04320, Vradi0183s00340, Vradi0297s00060, Vradi06g03610, Vradi03g06870, Vradi08g05960, Vradi06g12340, Vradi07g18390, Vradi02g13940, Vradi07g05470, Vradi08g23100, Vradi07g00320, Vradi04g00810, Vradi05g07060, Vradi05g05350, Vradi08g09050, Vradi0149s00110, Vradi07g07700, Vradi0111s00090, Vradi0023s00660,
Vradi0083s00400, Vradi10g10920, Vradi07g09880, Vradi06g16610, Vradi07g03050, Vradi05g11410, Vradi04g08750, Vradi0134s00220, Vradi0043s00330, Vradi0327s00050, Vradi0428s00030, Vradi08g02700, Vradi07g10160, Vradi0086s00270, Vradi11g08190, Vradi07g27220, Vradi0086s00180, Vradi11g03610, Vradi0198s00030, Vradi05g04660, Vradi07g05360, Vradi0100s00350, Vradi05g11090, Vradi0091s00220, Vradi01g12460,
Vradi02g10890, Vradi0308s00060, Vradi08g20680, Vradi07g27930, Vradi07g01380, Vradi0083s01260, Vradi06g07550, Vradi0386s00050, Vradi0394s00040, Vradi05g13400, Vradi09g08860, Vradi05g07600, Vradi0300s00070, Vradi05g21750, Vradi0207s00120, Vradi07g07600, Vradi03g00120, Vradi05g01030, Vradi06g01200, Vradi06g09660, Vradi07g05090, Vradi10g00350, Vradi08g14620, Vradi06g00810, Vradi07g06460,
Vradi05g14250, Vradi09g04080, Vradi06g14360, Vradi08g05120, Vradi07g10060, Vradi0043s00760, Vradi04g03210, Vradi03g08990, Vradi09g06310, Vradi05g15500, Vradi08g12000, Vradi01g13510, Vradi02g01010, Vradi01g09690, Vradi04g00540, Vradi07g25150, Vradi11g09840, Vradi06g05230, Vradi0383s00020, Vradi0154s00240, Vradi07g22650, Vradi11g08730, Vradi08g12450, Vradi08g09840, Vradi09g09740,
Vradi0158s00380, Vradi08g07870, Vradi0043s00840, Vradi0438s00050, Vradi01g11780, Vradi0201s00070, Vradi0160s00310, Vradi07g11300, Vradi08g11920, Vradi0169s00310, Vradi08g10500, Vradi0223s00060, Vradi08g06550, Vradi06g11820, Vradi03g01180, Vradi01g10530, Vradi03g01020, Vradi0246s00350, Vradi03g01470, Vradi08g09210, Vradi02g11480, Vradi06g07870, Vradi07g31200, Vradi08g02100, Vradi06g07690,
Vradi08g14200, Vradi05g17800, Vradi0190s00280, Vradi07g10680, Vradi0007s01780, Vradi09g06840, Vradi04g01940, Vradi05g09120, Vradi11g01710, Vradi08g12060, Vradi07g05630, Vradi07g30010, Vradi03g00900, Vradi05g03250, Vradi01g05820, Vradi11g01420, Vradi01g11090, Vradi08g03750, Vradi02g04620, Vradi07g00800, Vradi0167s00240, Vradi06g09960, Vradi0154s00200, Vradi02g02840, Vradi0406s00020,
Vradi07g22170, Vradi05g14160, Vradi04g03410, Vradi02g01510, Vradi01g00720, Vradi05g06700, Vradi0194s00320, Vradi0133s00110, Vradi03g06320, Vradi0413s00010, Vradi10g11790, Vradi02g14110, Vradi09g02090, Vradi11g13140, Vradi08g15260, Vradi07g05110, Vradi0215s00150, Vradi0007s02340, Vradi07g22130, Vradi01g10480, Vradi0332s00190, Vradi10g01150, Vradi0007s00770, Vradi0246s00020, Vradi07g07630,
Vradi0239s00010, Vradi05g01480, Vradi10g10130, Vradi07g07350, Vradi03g04610, Vradi10g03710, Vradi07g09010, Vradi01g09960, Vradi0043s00260, Vradi05g11250, Vradi01g12610, Vradi07g27570, Vradi01g00830, Vradi05g04940, Vradi03g05660, Vradi05g17580, Vradi09g05290, Vradi05g02710, Vradi07g00310, Vradi0153s00200, Vradi05g00360, Vradi05g15470, Vradi07g10530, Vradi04g00790, Vradi08g19570,
Vradi11g04300, Vradi07g05190, Vradi03g03550, Vradi01g11840, Vradi08g04180, Vradi07g02120, Vradi11g11000, Vradi0223s00150, Vradi03g08400, Vradi0129s00110, Vradi08g02570, Vradi01g06280, Vradi10g08460, Vradi11g00150, Vradi10g11030, Vradi07g13230, Vradi08g01690, Vradi04g01360, Vradi0426s00030, Vradi08g22470, Vradi10g11970, Vradi05g14640, Vradi01g10220, Vradi0246s00120, Vradi09g03620,
Vradi06g04500, Vradi07g25260, Vradi0048s00310, Vradi08g02390, Vradi02g07530, Vradi09g07550, Vradi07g05130, Vradi01g12130, Vradi08g19120, Vradi07g23110, Vradi07g26410, Vradi06g10400, Vradi05g04200, Vradi11g05230, Vradi09g02810, Vradi08g14370, Vradi04g00970, Vradi07g07330, Vradi04g10660, Vradi05g21030, Vradi08g12360, Vradi09g07530, Vradi11g03520, Vradi02g00170, Vradi0214s00220,
Vradi02g13800, Vradi05g09570, Vradi02g06310, Vradi09g09220, Vradi06g03240, Vradi07g20810, Vradi06g08710, Vradi10g09070, Vradi05g10390, Vradi01g11160, Vradi07g14450, Vradi06g06520, Vradi10g03920, Vradi02g10230, Vradi10g00930, Vradi11g06250, Vradi08g03980, Vradi0285s00020, Vradi08g22660, Vradi07g17870, Vradi08g14020, Vradi05g14090, Vradi07g04750, Vradi07g13170, Vradi03g04240,
Vradi06g15030, Vradi0051s00570, Vradi0294s00080, Vradi05g17850, Vradi08g18430, Vradi04g00760, Vradi11g13420, Vradi0398s00040, Vradi01g05380, Vradi06g00300, Vradi05g02830, Vradi02g05660, Vradi09g06300, Vradi07g04430, Vradi10g06540, Vradi07g11070, Vradi06g05710, Vradi10g07300, Vradi0180s00160, Vradi10g13470, Vradi07g19700, Vradi10g03790, Vradi08g01340, Vradi08g18480, Vradi07g25310,
Vradi03g10080, Vradi01g01520, Vradi08g17090, Vradi03g05490, Vradi07g12250, Vradi01g07970, Vradi03g06810, Vradi0133s00230, Vradi02g13150, Vradi09g09320, Vradi10g09420, Vradi05g11690, Vradi05g11260, Vradi08g02950, Vradi05g08220, Vradi04g04920, Vradi01g04640, Vradi04g10170, Vradi05g06050, Vradi0349s00110, Vradi11g01980, Vradi11g09290, Vradi0374s00130, Vradi07g14020, Vradi05g22020,
Vradi10g02790, Vradi05g02680, Vradi07g01110, Vradi10g05000, Vradi0319s00100, Vradi10g01360, Vradi01g09830, Vradi06g08650, Vradi03g07950, Vradi01g08300, Vradi10g10600, Vradi0180s00180, Vradi10g10300, Vradi01g03990, Vradi02g01080, Vradi02g10220, Vradi0007s00410, Vradi07g06520, Vradi0227s00010, Vradi10g13150, Vradi10g02950, Vradi0259s00050, Vradi03g08000, Vradi08g10260, Vradi0161s00180,
Vradi06g04530, Vradi10g02030, Vradi08g10600, Vradi01g07750, Vradi07g25970, Vradi10g04720, Vradi0268s00090, Vradi05g06710, Vradi0100s00510, Vradi02g07400, Vradi06g06840, Vradi08g17400, Vradi09g08800, Vradi11g00820, Vradi0268s00060, Vradi08g18020, Vradi0304s00100, Vradi0158s00570, Vradi08g07360, Vradi08g10220, Vradi06g10200, Vradi0324s00070, Vradi05g08650, Vradi06g05170, Vradi11g05350,
Vradi03g02300, Vradi07g08090, Vradi08g02480, Vradi0270s00100, Vradi03g03340, Vradi0007s00420, Vradi01g02690, Vradi07g19010, Vradi09g06020, Vradi07g17040, Vradi01g10270, Vradi08g08730, Vradi08g00170, Vradi05g00260, Vradi07g28930, Vradi01g00120, Vradi03g05870, Vradi0007s02520, Vradi02g09830, Vradi10g03270, Vradi0073s00370, Vradi07g05310, Vradi08g02030, Vradi07g21000, Vradi07g12230,
Vradi0158s00250, Vradi0320s00080, Vradi11g07720, Vradi0246s00060, Vradi05g16120, Vradi05g02140, Vradi05g15380, Vradi10g08700, Vradi05g06550, Vradi01g05400, Vradi0153s00540, Vradi06g08200, Vradi05g03140, Vradi09g00550, Vradi07g31440, Vradi03g04880, Vradi08g12920, Vradi05g13700, Vradi01g06900, Vradi0222s00160, Vradi02g01480, Vradi07g29800, Vradi01g12370, Vradi07g18950, Vradi07g05480,
Vradi06g16790, Vradi02g03740, Vradi0216s00040, Vradi10g10530, Vradi01g04580, Vradi11g03180, Vradi01g02900, Vradi0996s00010, Vradi10g13090, Vradi11g11700, Vradi11g04840, Vradi06g11110, Vradi07g20990, Vradi08g00480, Vradi08g01730, Vradi07g01820, Vradi0023s01010, Vradi09g04220, Vradi05g19780, Vradi11g07130, Vradi08g04400, Vradi07g13650, Vradi07g19570, Vradi09g02450, Vradi09g05210,
Vradi04g03290, Vradi02g06880, Vradi07g06260, Vradi04g10070, Vradi04g07340, Vradi07g03420, Vradi03g04640, Vradi08g01030, Vradi09g01530, Vradi0171s00200, Vradi08g21280, Vradi04g05110, Vradi09g09680, Vradi05g06580, Vradi01g04440, Vradi07g12600, Vradi10g04460, Vradi05g02590, Vradi08g03400, Vradi06g09870, Vradi02g09810, Vradi01g03420, Vradi0415s00030, Vradi01g13520, Vradi07g08600,
Vradi02g04950, Vradi09g09790, Vradi08g04790, Vradi04g00620, Vradi08g00100, Vradi09g06950, Vradi07g14770, Vradi0178s00050, Vradi0252s00080, Vradi0270s00020, Vradi07g24760, Vradi11g08280, Vradi06g00110, Vradi0051s00090, Vradi04g01160, Vradi0073s00390, Vradi01g09790, Vradi09g03750, Vradi08g01750, Vradi07g08350, Vradi08g10350, Vradi02g05580, Vradi0262s00010, Vradi0253s00100, Vradi07g09850,
Vradi06g04320, Vradi0871s00020, Vradi08g09710, Vradi07g03930, Vradi02g00290, Vradi03g04140, Vradi0294s00060, Vradi08g08590, Vradi02g04390, Vradi05g04160, Vradi04g10150, Vradi01g03540, Vradi04g04910, Vradi0381s00020, Vradi06g13810, Vradi0195s00010, Vradi0161s00280, Vradi07g01030, Vradi06g15190, Vradi0522s00020, Vradi03g02230, Vradi03g07160, Vradi0368s00100, Vradi02g11520, Vradi07g25610,
Vradi07g12550, Vradi09g02020, Vradi07g22350, Vradi04g06560, Vradi06g01860, Vradi04g03990, Vradi07g29050, Vradi0201s00110, Vradi05g13250, Vradi10g01590, Vradi09g09860, Vradi0261s00040, Vradi01g10080, Vradi02g01920, Vradi10g13520, Vradi02g11420, Vradi10g10670, Vradi11g07790, Vradi06g09840, Vradi0450s00100, Vradi0176s00050, Vradi0051s00170, Vradi03g01560, Vradi03g03120, Vradi10g06770,
Vradi08g08820, Vradi04g11010, Vradi08g06230, Vradi0373s00070, Vradi0300s00020, Vradi01g09860, Vradi04g04970, Vradi08g16150, Vradi08g10870, Vradi11g05340, Vradi02g13290, Vradi08g13400, Vradi0133s00290, Vradi03g02340, Vradi0007s00690, Vradi10g02990, Vradi05g20040, Vradi05g04560, Vradi0007s00280, Vradi09g04400, Vradi0048s00230, Vradi02g08600, Vradi01g06110, Vradi06g13440, Vradi06g12240,
Vradi06g16850, Vradi0282s00140, Vradi01g04130, Vradi05g15600, Vradi06g03220, Vradi0023s00020, Vradi03g05960, Vradi04g00670, Vradi07g05520, Vradi07g29250, Vradi10g07880, Vradi06g03330, Vradi05g07370, Vradi0695s00010, Vradi08g07260, Vradi07g10440, Vradi10g10500, Vradi08g19780, Vradi0146s00210, Vradi05g04690, Vradi05g14660, Vradi11g01200, Vradi05g22190, Vradi05g16880, Vradi10g06590,
Vradi07g30780, Vradi08g10930, Vradi01g01380
